# ARSB
Organism: Homo sapiens
Evidence: text mining, prediction, high-throughput screens or automatic expansion of pathway diagrams; not curated as such by hand
Identifier: P15848
Protein name: Arylsulfatase B

Text-mined or predicted regulation:
- Transcription factors without a cited paper, each regulates transcription of ARSB: ATF2, BCL11A, BRF2, CEBPG, FOXO1, HNF1B, IKZF1, IRF4, JUNB, KMT2A, MEF2A, MEIS2, MYOD1, NFIC, SOX11, SPIB, STAT5A, TBX21, TCF12, TCF7, TERF1, TWIST1, ZC3H8, ZNF143 [ReMap, DoRothEA confidence D]; BATF, RXRA [ENCODE-proximal, ReMap, DoRothEA confidence D]; BHLHE22 [JASPAR, ReMap, DoRothEA confidence C]; CEBPA, CTCF, E2F1, E2F4, EGR1, ETS1, GATA2, GATA3, HNF4A, MITF, TFAP2C [PAZAR, DoRothEA confidence D]; EP300, FOXA2, TCF4 [ENCODE-proximal]; FOXA1, ZNF263 [ENCODE-proximal, PAZAR, DoRothEA confidence D]; GTF2B, HEY1, TAF7, TBP [ENCODE-distal]; SPI1 [ARACNe-GTEx, ReMap, DoRothEA confidence C]; STAT1 [ARACNe-GTEx, PAZAR, DoRothEA confidence D]; TAL1 [ENCODE-distal, PAZAR, DoRothEA confidence D]; TFAP2A [RegNetwork, TRED, DoRothEA confidence D]